A KEGG organism pathway
Organism: Leptotrichia alba (Prokaryotes > Bacteria > Fusobacteriota > Leptotrichia)
Projected from a reference pathway through KEGG orthologs, so not all of it need apply to this organism.
Only part of this genome's gene assignments is listed here.

Reaction sequence 1 (genes listed for only part of it):
Step 1: 5-Phospho-alpha-D-ribose 1-diphosphate + L-Glutamine => 5-Phosphoribosylamine. 5-Phosphoribosylamine + Diphosphate + L-Glutamate <=> L-Glutamine + 5-Phospho-alpha-D-ribose 1-diphosphate + H2O (R01072, EC 2.4.2.14). Catalysed by amidophosphoribosyltransferase: purF (AB8B28_04745).
Step 2: 5-Phosphoribosylamine => 5'-Phosphoribosylglycinamide. ATP + 5-Phosphoribosylamine + Glycine <=> ADP + Orthophosphate + 5'-Phosphoribosylglycinamide (R04144, EC 6.3.4.13). Catalysed by phosphoribosylamine---glycine ligase: purD (AB8B28_06850).
Step 3: 5'-Phosphoribosylglycinamide => 5'-Phosphoribosyl-N-formylglycinamide. 10-Formyltetrahydrofolate + 5'-Phosphoribosylglycinamide <=> Tetrahydrofolate + 5'-Phosphoribosyl-N-formylglycinamide (R04325, EC 2.1.2.2). Catalysed by phosphoribosylglycinamide formyltransferase 1: purN (AB8B28_04760).
Step 4: 5'-Phosphoribosyl-N-formylglycinamide => 2-(Formamido)-N1-(5'-phosphoribosyl)acetamidine. Reaction R04463.
Step 5: 2-(Formamido)-N1-(5'-phosphoribosyl)acetamidine => Aminoimidazole ribotide. Reaction R04208.
Step 6: Aminoimidazole ribotide => 5-Carboxyamino-1-(5-phospho-D-ribosyl)imidazole. Reaction R07404.
Step 7: 5-Carboxyamino-1-(5-phospho-D-ribosyl)imidazole <=> 1-(5-Phospho-D-ribosyl)-5-amino-4-imidazolecarboxylate (R07405, EC 5.4.99.18). Catalysed by 5-(carboxyamino)imidazole ribonucleotide mutase: purE (AB8B28_04735).
Step 8: 1-(5-Phospho-D-ribosyl)-5-amino-4-imidazolecarboxylate <=> 1-(5'-Phosphoribosyl)-5-amino-4-(N-succinocarboxamide)-imidazole. ATP + 1-(5-Phospho-D-ribosyl)-5-amino-4-imidazolecarboxylate + L-Aspartate <=> ADP + Orthophosphate + 1-(5'-Phosphoribosyl)-5-amino-4-(N-succinocarboxamide)-imidazole (R04591, EC 6.3.2.6). Catalysed by phosphoribosylaminoimidazole-succinocarboxamide synthase: purC (AB8B28_04740).
Step 9: 1-(5'-Phosphoribosyl)-5-amino-4-(N-succinocarboxamide)-imidazole <=> 1-(5'-Phosphoribosyl)-5-amino-4-imidazolecarboxamide. 1-(5'-Phosphoribosyl)-5-amino-4-(N-succinocarboxamide)-imidazole <=> Fumarate + 1-(5'-Phosphoribosyl)-5-amino-4-imidazolecarboxamide (R04559, EC 4.3.2.2). Catalysed by adenylosuccinate lyase: purB (AB8B28_04285).
Step 10: 1-(5'-Phosphoribosyl)-5-amino-4-imidazolecarboxamide => 1-(5'-Phosphoribosyl)-5-formamido-4-imidazolecarboxamide. 10-Formyltetrahydrofolate + 1-(5'-Phosphoribosyl)-5-amino-4-imidazolecarboxamide <=> Tetrahydrofolate + 1-(5'-Phosphoribosyl)-5-formamido-4-imidazolecarboxamide (R04560, EC 2.1.2.3). Catalysed by phosphoribosylaminoimidazolecarboxamide formyltransferase / IMP cyclohydrolase: purH (AB8B28_04855).
Step 11: 1-(5'-Phosphoribosyl)-5-formamido-4-imidazolecarboxamide <=> IMP. IMP + H2O <=> 1-(5'-Phosphoribosyl)-5-formamido-4-imidazolecarboxamide (R01127, EC 3.5.4.10). Catalysed by phosphoribosylaminoimidazolecarboxamide formyltransferase / IMP cyclohydrolase: purH.

Reaction sequence 2 (genes listed for only part of it):
Step 1: IMP => Xanthosine 5'-phosphate. IMP + NAD+ + H2O <=> Xanthosine 5'-phosphate + NADH + H+ (R01130, EC 1.1.1.205). Catalysed by IMP dehydrogenase: guaB (AB8B28_03850).
Step 2: Xanthosine 5'-phosphate => GMP. Reaction R01230 or R01231.
Step 3: GMP <=> GDP. ATP + GMP <=> ADP + GDP (R00332, EC 2.7.4.8). Catalysed by guanylate kinase: gmk (AB8B28_02495).
Step 4: GDP <=> GTP. Reaction R00330.

Reaction sequence 3 (genes listed for only part of it):
Step 1: GMP => Guanosine. GMP + H2O <=> Guanosine + Orthophosphate (R01227, EC 3.1.3.5). Catalysed by 5'-nucleotidase / UDP-sugar diphosphatase: nadN (AB8B28_10105).
Step 2: Guanosine <=> Guanine. Guanosine + Orthophosphate <=> Guanine + alpha-D-Ribose 1-phosphate (R02147, EC 2.4.2.1). Catalysed by purine-nucleoside phosphorylase: deoD (AB8B28_07895).
Step 3: Guanine => Xanthine. Reaction R01676.
Step 4: Xanthine => Urate. Reaction R02103 or R02107.

Further reactions:
* IMP => Inosine. IMP + H2O <=> Inosine + Orthophosphate (R01126, EC 3.1.3.5). Catalysed by 5'-nucleotidase / UDP-sugar diphosphatase: nadN.
* AMP => Adenosine. AMP + H2O <=> Adenosine + Orthophosphate (R00183, EC 3.1.3.5). Catalysed by 5'-nucleotidase / UDP-sugar diphosphatase: nadN.
* Inosine <=> Hypoxanthine. Inosine + Orthophosphate <=> Hypoxanthine + alpha-D-Ribose 1-phosphate (R01863, EC 2.4.2.1). Catalysed by purine-nucleoside phosphorylase: deoD.
* N6-(1,2-Dicarboxyethyl)-AMP => AMP. N6-(1,2-Dicarboxyethyl)-AMP <=> Fumarate + AMP (R01083, EC 4.3.2.2). Catalysed by adenylosuccinate lyase: purB.
* 1-(5'-Phosphoribosyl)-5-amino-4-imidazolecarboxamide <=> 5-Amino-4-imidazolecarboxyamide. 1-(5'-Phosphoribosyl)-5-amino-4-imidazolecarboxamide + Diphosphate <=> 5-Amino-4-imidazolecarboxyamide + 5-Phospho-alpha-D-ribose 1-diphosphate (R04378, EC 2.4.2.7). Catalysed by adenine phosphoribosyltransferase: AB8B28_10830.
* Hypoxanthine => IMP. IMP + Diphosphate <=> Hypoxanthine + 5-Phospho-alpha-D-ribose 1-diphosphate (R01132, EC 2.4.2.8). Catalysed by hypoxanthine phosphoribosyltransferase: hpt (AB8B28_05450).
* Adenine <=> Deoxyadenosine. Deoxyadenosine + Orthophosphate <=> Adenine + 2-Deoxy-D-ribose 1-phosphate (R02557, EC 2.4.2.1). Catalysed by purine-nucleoside phosphorylase: deoD.
* dAMP <=> Deoxyadenosine. dAMP + H2O <=> Deoxyadenosine + Orthophosphate (R02088, EC 3.1.3.5). Catalysed by 5'-nucleotidase / UDP-sugar diphosphatase: nadN.
* Deoxyinosine <=> Hypoxanthine. Deoxyinosine + Orthophosphate <=> Hypoxanthine + 2-Deoxy-D-ribose 1-phosphate (R02748, EC 2.4.2.1). Catalysed by purine-nucleoside phosphorylase: deoD.
* AMP <=> Adenine. AMP + Diphosphate <=> Adenine + 5-Phospho-alpha-D-ribose 1-diphosphate (R00190, EC 2.4.2.7). Catalysed by adenine phosphoribosyltransferase: AB8B28_10830.
* Adenosine <=> Adenine. Adenosine + Orthophosphate <=> Adenine + alpha-D-Ribose 1-phosphate (R01561, EC 2.4.2.1). Catalysed by purine-nucleoside phosphorylase: deoD.
* Xanthine => Xanthosine 5'-phosphate. Xanthosine 5'-phosphate + Diphosphate <=> Xanthine + 5-Phospho-alpha-D-ribose 1-diphosphate (R02142, EC 2.4.2.8). Catalysed by hypoxanthine phosphoribosyltransferase: hpt.
* Xanthosine 5'-phosphate => Xanthosine. Xanthosine 5'-phosphate + H2O <=> Xanthosine + Orthophosphate (R02719, EC 3.1.3.5). Catalysed by 5'-nucleotidase / UDP-sugar diphosphatase: nadN.
* Xanthosine <=> Xanthine. Xanthosine + Orthophosphate <=> Xanthine + alpha-D-Ribose 1-phosphate (R02297, EC 2.4.2.1). Catalysed by purine-nucleoside phosphorylase: deoD.
* ADP => dADP. dADP + Thioredoxin disulfide + H2O <=> Thioredoxin + ADP (R02017, EC 1.17.4.1). Catalysed by ribonucleoside-diphosphate reductase alpha chain: nrdE (AB8B28_06480); ribonucleoside-diphosphate reductase beta chain: nrdF (AB8B28_06500).
* Guanine => GMP. GMP + Diphosphate <=> Guanine + 5-Phospho-alpha-D-ribose 1-diphosphate (R01229, EC 2.4.2.8). Catalysed by hypoxanthine phosphoribosyltransferase: hpt.
* GDP => dGDP. dGDP + Thioredoxin disulfide + H2O <=> GDP + Thioredoxin (R02019, EC 1.17.4.1). Catalysed by ribonucleoside-diphosphate reductase alpha chain: nrdE; ribonucleoside-diphosphate reductase beta chain: nrdF.
* dGTP => dGMP. dGTP + H2O <=> dGMP + Diphosphate (R01855, EC 3.6.1.-). Catalysed by XTP/dITP diphosphohydrolase: AB8B28_03805.
* dGMP <=> Deoxyguanosine. dGMP + H2O <=> Deoxyguanosine + Orthophosphate (R01968, EC 3.1.3.5). Catalysed by 5'-nucleotidase / UDP-sugar diphosphatase: nadN.
* dGMP <=> dGDP. ATP + dGMP <=> ADP + dGDP (R02090, EC 2.7.4.8). Catalysed by guanylate kinase: gmk.
* N6-Succino-2-amino-2'-deoxyadenylate => dZMP. N6-Succino-2-amino-2'-deoxyadenylate <=> dZMP + Fumarate (R12851, EC 4.3.2.2). Catalysed by adenylosuccinate lyase: purB.
* dZMP => dZDP. dZMP + ATP <=> dZDP + ADP (R12852, EC 2.7.4.8). Catalysed by guanylate kinase: gmk.
* Deoxyguanosine <=> Guanine. Deoxyguanosine + Orthophosphate <=> Guanine + 2-Deoxy-D-ribose 1-phosphate (R01969, EC 2.4.2.1). Catalysed by purine-nucleoside phosphorylase: deoD.
* GTP => Guanosine 3'-diphosphate 5'-triphosphate. ATP + GTP <=> AMP + Guanosine 3'-diphosphate 5'-triphosphate (R00429, EC 2.7.6.5). Catalysed by GTP diphosphokinase / guanosine-3',5'-bis(diphosphate) 3'-diphosphatase: AB8B28_10120.
* Guanosine 3',5'-bis(diphosphate) <=> GDP. Guanosine 3',5'-bis(diphosphate) + H2O <=> GDP + Diphosphate (R00336, EC 3.1.7.2). Catalysed by GTP diphosphokinase / guanosine-3',5'-bis(diphosphate) 3'-diphosphatase: AB8B28_10120.
* ITP => IMP. ITP + H2O <=> IMP + Diphosphate (R00720, EC 3.6.1.66). Catalysed by XTP/dITP diphosphohydrolase: AB8B28_03805.
* XTP => Xanthosine 5'-phosphate. XTP + H2O <=> Xanthosine 5'-phosphate + Diphosphate (R02720, EC 3.6.1.66). Catalysed by XTP/dITP diphosphohydrolase: AB8B28_03805.
* dITP => 2'-Deoxyinosine 5'-phosphate. dITP + H2O <=> 2'-Deoxyinosine 5'-phosphate + Diphosphate (R03531, EC 3.6.1.66). Catalysed by XTP/dITP diphosphohydrolase: AB8B28_03805.

This pathway is Purine metabolism - Leptotrichia alba.
KEGG pathway lala00230
Class: Metabolism > Nucleotide metabolism
